Pathway: Biosynthesis of various plant secondary metabolites - Rouxiella chamberiensis
KEGG pathway rcb00999
Organism: Rouxiella chamberiensis (Prokaryotes > Bacteria > Enterobacteria > Rouxiella)
Projected from a reference pathway through KEGG orthologs, so not all of it need apply to this organism.
Class: Metabolism > Biosynthesis of other secondary metabolites

Reactions:
* cis-beta-D-Glucosyl-2-hydroxycinnamate => cis-2-Hydroxycinnamate. cis-beta-D-Glucosyl-2-hydroxycinnamate + H2O <=> cis-2-Hydroxycinnamate + D-Glucose (R04998, EC 3.2.1.21). Catalysed by beta-glucosidase: bglX (O1V66_19855).
* 3-Dehydroshikimate => 3,5-Dehydroshikimate. 3-Dehydroshikimate + NADP+ <=> 3,5-Dehydroshikimate + NADPH + H+ (R12885, EC 1.1.1.25). Catalysed by shikimate dehydrogenase: aroE (O1V66_19105).
